Gut microbiome atlas model msp_1157: Amino sugar and nucleotide sugar metabolism
Organism: unclassified RF39 Mollicutes (metagenomic species pangenome msp_1157)
11 reactions.
The model file names no subsystems; reactions are grouped by the subsystem or pathway that their identifiers have in BiGG, VMH, KEGG or MetaCyc, so a group may be only a fragment of its pathway.

1. Hexosaminidase (rxn00016), EC 3.2.1.52
   H2O + Chitobiose → 2 N-Acetyl-D-glucosamine  (cytosol)

2. CTP:N-acylneuraminate cytidylyltransferase (rxn00827), EC 2.7.7.43
   CTP + Neu5Ac → PPi + CMP-N-acetylneuraminate  (cytosol)

3. D-Glucosamine 1-phosphate 1,6-phosphomutase (rxn01485), EC 5.4.2.10, 5.4.2.2
   D-Glucosamine1-phosphate ⇌ D-Glucosamine phosphate  (cytosol)

4. CTP:N-acylneuraminate cytidylyltransferase (rxn02943), EC 2.7.7.43
   CTP + NeuNGc → PPi + CMP-NeuNGc  (cytosol)

5. Acetyl-CoA:D-glucosamine-1-phosphate N-acetyltransferase (rxn03638), EC 2.3.1.157, 2.3.1.4
   Acetyl-CoA + D-Glucosamine1-phosphate → CoA + H+ + N-Acetyl-D-glucosamine1-phosphate  (cytosol)

6. UTP:N-acetyl-alpha-D-glucosamine-1-phosphate uridylyltransferase (rxn00293), EC 2.7.7.23
   UTP + N-Acetyl-D-glucosamine1-phosphate ⇌ PPi + UDP-N-acetylglucosamine  (cytosol)

7. UDP-N-acetyl-D-glucosamine 2-epimerase (rxn00297), EC 5.1.3.14
   UDP-N-acetylglucosamine ⇌ UDP-N-acetyl-D-mannosamine  (cytosol)

8. rxn01953, EC 3.1.4.-, 5.1.3.14
   H2O + UDP-N-acetyl-D-mannosamine → UDP + N-Acetyl-D-mannosamine  (cytosol)

9. Phosphoenolpyruvate:UDP-N-acetyl-D-glucosamine (rxn00461), EC 2.5.1.7
   UDP-N-acetylglucosamine + Phosphoenolpyruvate ⇌ Phosphate + H+ + UDP-N-acetylglucosamine enolpyruvate  (cytosol)

10. UDP-N-acetylmuramate:NADP+ oxidoreductase (rxn02284), EC 1.1.1.158
   NADH + H+ + UDP-N-acetylglucosamine enolpyruvate → NAD + UDP-MurNAc  (cytosol)

11. UDP-N-acetylmuramate:NADP+ oxidoreductase (rxn02285), EC 1.1.1.158
   NADPH + H+ + UDP-N-acetylglucosamine enolpyruvate → NADP + UDP-MurNAc  (cytosol)